Isopentenyl diphosphate biosynthesis via mevalonate pathway in Vagococcus silagei

Class: Isoprenoid biosynthesis. Proteins placed by automatic annotation (unreviewed entries).

Other members. Genes: ESZ54_00710 (A0A4S3B7C6), mvk (ESZ54_00700, A0A4S3BAI6)
